Organism: Homo sapiens
Evidence: text mining, prediction, high-throughput screens or automatic expansion of pathway diagrams; not curated as such by hand

Text-mined or predicted regulation:
- NR2C2 (Nuclear receptor subfamily 2 group C member 2) induces transcription of [this gene product] [ExTRI; PMID 23229544]
- Transcription factors without a cited paper, each regulates transcription of [this gene product]: BACH1, CREB3L1 [ReMap, DoRothEA confidence D]; CEBPA, CTCF, E2F1, EGR1, FOS, FOXA1, HNF4A, STAT1, TFAP2C [PAZAR, DoRothEA confidence D]

Target: DUSP14
Identifier: O95147
Protein name: Dual specificity protein phosphatase 14